Pseudomonas aeruginosa AR_458

Carbohydrate-active enzymes of this genome, by CAZy family (locus or protein name [GenBank protein]).
Taxonomy ID: 287
Lineage: cellular organisms; Bacteria; Pseudomonadati; Pseudomonadota; Gammaproteobacteria; Pseudomonadales; Pseudomonadaceae; Pseudomonas; group; Pseudomonas aeruginosa
Glycoside Hydrolases (GH) in 35 proteins; GlycosylTransferases (GT) in 43 proteins; Polysaccharide Lyases (PL) in 4 proteins; Carbohydrate Esterases (CE) in 4 proteins; Auxiliary Activitys (AA) in 1 proteins; Carbohydrate-Binding Modules (CBM) in 12 proteins

GH3 (2): CSC44_5128 [AXA04482.1]; CSC44_0409 [AXA02044.1]
GH13 (4): CSC44_6344 (TreS) [AXA05921.1]; CSC44_6333 (TreY) [AXA06241.1]; CSC44_6345 [AXA06027.1]; CSC44_6299 (fragment) [AXA05681.1]
GH17+GT2 (1): CSC44_0986 [AXA06554.1]
GH18+CBM12 (1): CSC44_6149 (Chic1) [AXA01607.1]
GH19 (3): CSC44_5826 [AXA06281.1]; CSC44_2290 [AXA06829.1]; CSC44_5648 [AXA06866.1]
GH23 (3): CSC44_1697 [AXA01507.1]; CSC44_5278 [AXA04362.1]; CSC44_5111 [AXA04238.1]
GH23+CBM50+CBM50+CBM50 (1): CSC44_0309 (SafA) [AXA06025.1]
GH37 (1): CSC44_6028 [AXA05862.1]
GH39 (1): CSC44_6228 [AXA05082.1]
GH50 (1): CSC44_1114 [AXA03722.1]
GH73 (1): CSC44_1073 (FlgJ) [AXA04194.1]
GH77 (1): CSC44_6332 (MalQ) [AXA06926.1]
GH102 (1): CSC44_0923 [AXA04357.1]
GH103 (4): CSC44_4181 [AXA06022.1]; CSC44_1944 [AXA01606.1]; CSC44_0976 [AXA05876.1]; CSC44_1936 [AXA04522.1]
GH166+CE21 (1): CSC44_5035 [AXA05154.1]
GH186 (1): CSC44_3492 [AXA06589.1]
GHnc (5): CSC44_6236 [AXA03700.1]; CSC44_1479 [AXA01189.1]; CSC44_5736 [AXA00902.1]; CSC44_5173 [AXA04878.1]; CSC44_1943 [AXA05586.1]
GT1 (1): CSC44_4589 [AXA00991.1]
GT2 (9): CSC44_3574 [AXA01832.1]; CSC44_3493 [AXA01398.1]; CSC44_3766 [AXA01537.1]; CSC44_4398 [AXA02323.1]; CSC44_1149 [AXA01091.1]; CSC44_4534 [AXA02814.1]; CSC44_6232 [AXA03373.1]; CSC44_4547 [AXA06579.1]; CSC44_1024 [AXA02161.1]
GT2+GT4 (1): CSC44_1067 [AXA04687.1]
GT4 (15): CSC44_5040 [AXA01837.1]; CSC44_6227 [AXA06236.1]; CSC44_3084 [AXA06326.1]; CSC44_3570 [AXA06677.1]; CSC44_6229 [AXA03750.1]; CSC44_4941 [AXA06821.1]; CSC44_3083 [AXA01448.1]; CSC44_3564 [AXA01122.1]; CSC44_4317 [AXA02399.1]; CSC44_3075 [AXA03748.1]; CSC44_3074 [AXA05102.1]; CSC44_6226 [AXA01744.1]; CSC44_4875 [AXA04054.1]; CSC44_3082 [AXA03617.1]; CSC44_1323 [AXA04933.1]
GT5 (1): CSC44_6330 (GlgA) [AXA06291.1]
GT9 (2): CSC44_3563 (RfaC) [AXA01740.1]; CSC44_3562 (RfaF) (fragment) [AXA05306.1]
GT19 (1): CSC44_1571 (LpxB) [AXA06978.1]
GT28 (1): CSC44_4213 (MurG) [AXA03368.1]
GT30 (1): CSC44_3586 [AXA06012.1]
GT35 (1): CSC44_6354 (GlgP) [AXA06497.1]
GT51 (3): CSC44_3526 [AXA02614.1]; CSC44_3894 (MrcB) [AXA01191.1]; CSC44_2546 (MtgA) [AXA06626.1]
GT83 (1): CSC44_4531 [AXA06644.1]
GT104 (1): CSC44_5292 [AXA02954.1]
GT119 (2): CSC44_4212 (FtsW) [AXA03051.1]; CSC44_1945 (MrdB) [AXA06257.1]
GT121 (1): CSC44_3575 [AXA01654.1]
PL5 (1): CSC44_4541 (AlgL) [AXA04983.1]
PL7 (2): CSC44_0348 [AXA00732.1]; CSC44_0982 [AXA04921.1]
PLnc (1): CSC44_4940 [AXA02863.1]
CE4 (1): CSC44_0627 [AXA04474.1]
CE9 (1): CSC44_1690 (NagA) [AXA01499.1]
CE11 (1): CSC44_4219 (LpxC) [AXA02373.1]
AA10+CBM73 (1): CSC44_1312 [AXA02183.1]
CBM48+GH13 (3): CSC44_6343 (GlgB) [AXA02408.1]; CSC44_6331 (TreZ) [AXA05461.1]; CSC44_6335 (GlgX) [AXA05414.1]
CBM50 (4): CSC44_3383 [AXA05232.1]; CSC44_3658 [AXA05121.1]; CSC44_3632 [AXA04298.1]; CSC44_2930 [AXA05712.1]
CBMnc+CBM22 (1): CSC44_5376 [AXA06696.1]